A KEGG organism pathway
Organism: Limnospira platensis (Prokaryotes > Bacteria > Cyanobacteriota > Limnospira)
Derived from the reference map by orthology, which does not show that the pathway is active here.

## Reactions
* L-Glutamate => L-Glutamyl 5-phosphate. ATP + L-Glutamate <=> ADP + L-Glutamyl 5-phosphate (R00239, EC 2.7.2.11). Catalysed by glutamate 5-kinase: proB (NIES39_L01000).
* L-Glutamyl 5-phosphate => L-Glutamate 5-semialdehyde. L-Glutamate 5-semialdehyde + Orthophosphate + NADP+ <=> L-Glutamyl 5-phosphate + NADPH + H+ (R03313, EC 1.2.1.41). Catalysed by glutamate-5-semialdehyde dehydrogenase: proA (NIES39_L02030), proA (NIES39_L06250).

## Compounds on the reference map, across all species
CoA; L-Glutamate; Malonyl-CoA; L-Cysteine; L-Proline; Pantetheine; Pantetheine 4'-phosphate; L-Glutamate 5-semialdehyde; L-Glutamyl 5-phosphate; (S)-1-Pyrroline-5-carboxylate; Thienamycin; (5R)-Carbapen-2-em-3-carboxylate; Epithienamycin E; (2S,5S)-trans-Carboxymethylproline; (3S,5S)-Carbapenam-3-carboxylic acid; 8-Dehydroxythienamycin; Northienamycin; OA-6129 B1; OA-6129 B2; N-Acetylthienamycin; Epithienamycin F; OA-6129 A; OA-6129 C; MM 4550; Deacetylepithienamycin F; C20817; C20818; C20819; 2,3-Dihydrothienamycin; C20821; C20822; C20823

Name of this pathway: Carbapenem biosynthesis - Limnospira platensis
KEGG pathway arp00332
Class: Metabolism > Biosynthesis of other secondary metabolites

Carbapenems are broad-spectrum beta-lactam antibiotics, which are often considered as the antibiotics of last resort. A naturally occurring carbapenem, thienamycin, was first discovered in Streptomyces cattleya. This diagram shows how a simple carbapenem, carbapenem-3-carboxylate, is synthesized from malonyl-CoA and pyrroline-5-carboxylate. For structurally complex carbapenems, such as thienamycin, olivanic acid, epi-thienamycin and carbapenems of the OA-6129 group, uncertainty remains about the mechanism and timing for the inversion of the C-5 carbapenam bridgehead, the desaturation of the C-2/C-3 bond and the attachment of the C-2 and C-6 side chains.

## Related pathways
* Arginine and proline metabolism
